Organism: Lactobacillus apis. Proteins placed by automatic annotation (unreviewed entries).

Other members. Genes: JF72_00890 (A0A0F4LUZ3)

Pathway: sucrose metabolism (glycan biosynthesis) in Lactobacillus apis.
